Fluorobenzoate degradation - Klebsiella michiganensis E718
KEGG pathway koe00364
Organism: Klebsiella michiganensis E718 (Prokaryotes > Bacteria > Enterobacteria > Klebsiella)
Projected from a reference pathway through KEGG orthologs, so not all of it need apply to this organism.
Class: Metabolism > Xenobiotics biodegradation and metabolism

## Reactions
Bromoxynil => 3,5-Dibromo-4-hydroxybenzamide. Bromoxynil + H2O <=> 3,5-Dibromo-4-hydroxybenzamide (R07780, EC 4.2.1.84). Catalysed by nitrile hydratase subunit alpha: A225_2967; nitrile hydratase subunit beta: A225_2966.
5-Fluoromuconolactone => 2-Maleylacetate. 5-Fluoromuconolactone + H2O <=> 2-Maleylacetate + Hydrofluoric acid (R08120, EC 3.1.1.45). Catalysed by carboxymethylenebutenolidase: A225_0201.
4-Fluoromuconolactone => 2-Maleylacetate. 4-Fluoromuconolactone + H2O <=> 2-Maleylacetate + Hydrofluoric acid (R08121, EC 3.1.1.45). Catalysed by carboxymethylenebutenolidase: A225_0201.

## Compounds on the reference map, across all species
Catechol; 2-Maleylacetate; 2-Chlorobenzoate; 2-Fluorobenzoate; 3-Fluorobenzoate; 4-Chlorobenzoate; 4-Fluorobenzoate; 4-Fluorobenzoyl-CoA; 4-Hydroxybenzoyl-CoA; 3,5-Dibromo-4-hydroxybenzoate; Bromoxynil; 4-Chlorobenzoyl-CoA; 2,4-Dichlorobenzoate; 2,4-Dichlorobenzoyl-CoA; Fluorobenzene; 3,5-Dibromo-4-hydroxybenzamide; 2,6-Dibromophenol; 2,6-Dibromohydroquinone; 2-Bromomaleylacetate; 3-Fluorocatechol; 4-Fluorocatechol; 3-Fluoro-cis,cis-muconate; 2-Fluoro-cis,cis-muconate; 4-Fluoromuconolactone; 5-Fluoromuconolactone; 3-Fluorocyclohexadiene-cis,cis-1,2-diol-1-carboxylate; 5-Fluorocyclohexadiene-cis,cis-1,2-diol-1-carboxylate; 4-Fluorocyclohexadiene-cis,cis-1,2-diol-1-carboxylate; 6-Fluorocyclohexadiene-cis,cis-1,2-diol-1-carboxylate; 2-Fluorocyclohexadiene-cis,cis-1,2-diol-1-carboxylate; 4-Fluorocyclohexadiene-cis,cis-1,2-diol; 1-Fluorocyclohexadiene-cis,cis-1,2-diol

## Related pathways
Benzoate degradation; Dioxin degradation
